# Sphingolipid metabolism - Jeotgalibaca arthritidis
KEGG pathway jar00600
Organism: Jeotgalibaca arthritidis (Prokaryotes > Bacteria > Bacilli > Jeotgalibaca)
Projected from a reference pathway through KEGG orthologs, so not all of it need apply to this organism.
Class: Metabolism > Lipid metabolism

## Reactions
Digalactosylceramide => Galactosylceramide. Digalactosylceramide + H2O <=> Galactosylceramide + D-Galactose (R04019, EC 3.2.1.22). Catalysed by alpha-galactosidase: G7057_04080.
Lactosylceramide => Glucosylceramide. Lactosylceramide + H2O <=> Glucosylceramide + D-Galactose (R03355, EC 3.2.1.23). Catalysed by beta-galactosidase: G7057_03165.
alpha-D-Galactosyl-(1->4)-beta-D-galactosyl-(1->4)-beta-D-glucosyl-(1<->1)-ceramide => Lactosylceramide. alpha-D-Galactosyl-(1->4)-beta-D-galactosyl-(1->4)-beta-D-glucosyl-(1<->1)-ceramide + H2O <=> D-Galactose + Lactosylceramide (R03618, EC 3.2.1.22). Catalysed by alpha-galactosidase: G7057_04080.
